Valine, leucine and isoleucine degradation - Emydura macquarii macquarii (eastern short-necked turtle)
KEGG pathway emq00280
Organism: Emydura macquarii macquarii (eastern short-necked turtle) (Eukaryotes > Animals > Reptiles > Testudines)
Derived from the reference map by orthology, which does not show that the pathway is active here.
Only part of this genome's gene assignments is listed here.
Class: Metabolism > Amino acid metabolism

## Leucine degradation, leucine => acetoacetate + acetyl-CoA (module M00036, complete in this genome)
Step 1: L-Leucine <=> 4-Methyl-2-oxopentanoate. Reaction R01090.
Step 2: 4-Methyl-2-oxopentanoate + Enzyme N6-(lipoyl)lysine => [Dihydrolipoyllysine-residue (2-methylpropanoyl)transferase] S-(3-methylbutanoyl)dihydrolipoyllysine. 4-Methyl-2-oxopentanoate + Thiamin diphosphate <=> 3-Methyl-1-hydroxybutyl-ThPP + CO2 (R07601, EC 1.2.4.4). Catalysed by 2-oxoisovalerate dehydrogenase E1 component subunit alpha: BCKDHA (137158782). Then: 3-Methyl-1-hydroxybutyl-ThPP + Enzyme N6-(lipoyl)lysine <=> [Dihydrolipoyllysine-residue (2-methylpropanoyl)transferase] S-(3-methylbutanoyl)dihydrolipoyllysine + Thiamin diphosphate (R07602, EC 1.2.4.4). Catalysed by 2-oxoisovalerate dehydrogenase E1 component subunit alpha: BCKDHA.
Step 3: [Dihydrolipoyllysine-residue (2-methylpropanoyl)transferase] S-(3-methylbutanoyl)dihydrolipoyllysine => 3-Methylbutanoyl-CoA + Enzyme N6-(dihydrolipoyl)lysine. 3-Methylbutanoyl-CoA + Enzyme N6-(dihydrolipoyl)lysine <=> CoA + [Dihydrolipoyllysine-residue (2-methylpropanoyl)transferase] S-(3-methylbutanoyl)dihydrolipoyllysine (R04097, EC 2.3.1.168). Catalysed by 2-oxoisovalerate dehydrogenase E2 component (dihydrolipoyl transacylase): DBT (137146833).
Step 4: Enzyme N6-(dihydrolipoyl)lysine => Enzyme N6-(lipoyl)lysine. Enzyme N6-(dihydrolipoyl)lysine + NAD+ <=> Enzyme N6-(lipoyl)lysine + NADH + H+ (R07618, EC 1.8.1.4). Catalysed by dihydrolipoyl dehydrogenase: DLD (137163935).
Step 5: From the product of step 3: 3-Methylbutanoyl-CoA => 3-Methylcrotonyl-CoA. 3-Methylbutanoyl-CoA + FAD <=> 3-Methylcrotonyl-CoA + FADH2 (R04095, EC 1.3.8.7). Catalysed by acyl-CoA dehydrogenase: ACADM (137163241).
Step 6: 3-Methylcrotonyl-CoA => 3-Methylglutaconyl-CoA. Reaction R04138.
Step 7: 3-Methylglutaconyl-CoA <=> (S)-3-Hydroxy-3-methylglutaryl-CoA. (S)-3-Hydroxy-3-methylglutaryl-CoA <=> 3-Methylglutaconyl-CoA + H2O (R02085, EC 4.2.1.18). Catalysed by methylglutaconyl-CoA hydratase: AUH (137166644).
Step 8: (S)-3-Hydroxy-3-methylglutaryl-CoA => Acetoacetate. (S)-3-Hydroxy-3-methylglutaryl-CoA <=> Acetyl-CoA + Acetoacetate (R01360, EC 4.1.3.4). Catalysed by hydroxymethylglutaryl-CoA lyase: HMGCL (137143858), HMGCLL1 (137164604).

## Propanoyl-CoA metabolism, propanoyl-CoA => succinyl-CoA (module M00741, partly present)
Step 1: Propanoyl-CoA => (S)-Methylmalonyl-CoA. ATP + Propanoyl-CoA + HCO3- <=> ADP + Orthophosphate + (S)-Methylmalonyl-CoA (R01859, EC 6.4.1.3). Catalysed by propionyl-CoA carboxylase alpha subunit: PCCA (137145867); propionyl-CoA carboxylase beta subunit: PCCB (137147074).
Step 2: (S)-Methylmalonyl-CoA <=> (R)-Methylmalonyl-CoA. Reaction R02765.
Step 3: (R)-Methylmalonyl-CoA <=> Succinyl-CoA (R00833, EC 5.4.99.2). Catalysed by methylmalonyl-CoA mutase: MMUT (137150896).

## Further reactions
3-Methyl-2-oxobutanoic acid + Thiamin diphosphate => 2-Methyl-1-hydroxypropyl-ThPP. 3-Methyl-2-oxobutanoic acid + Thiamin diphosphate <=> 2-Methyl-1-hydroxypropyl-ThPP + CO2 (R07599, EC 1.2.4.4). Catalysed by 2-oxoisovalerate dehydrogenase E1 component subunit alpha: BCKDHA.
2-Methyl-1-hydroxypropyl-ThPP + Enzyme N6-(lipoyl)lysine <=> [Dihydrolipoyllysine-residue (2-methylpropanoyl)transferase] S-(2-methylpropanoyl)dihydrolipoyllysine + Thiamin diphosphate (R07600, EC 1.2.4.4). Catalysed by 2-oxoisovalerate dehydrogenase E1 component subunit alpha: BCKDHA.
(S)-3-Methyl-2-oxopentanoic acid + Thiamin diphosphate => 2-Methyl-1-hydroxybutyl-ThPP. (S)-3-Methyl-2-oxopentanoic acid + Thiamin diphosphate <=> 2-Methyl-1-hydroxybutyl-ThPP + CO2 (R07603, EC 1.2.4.4). Catalysed by 2-oxoisovalerate dehydrogenase E1 component subunit alpha: BCKDHA.
Enzyme N6-(lipoyl)lysine + 2-Methyl-1-hydroxybutyl-ThPP => [Dihydrolipoyllysine-residue (2-methylpropanoyl)transferase] S-(2-methylbutanoyl)dihydrolipoyllysine + Thiamin diphosphate. 2-Methyl-1-hydroxybutyl-ThPP + Enzyme N6-(lipoyl)lysine <=> [Dihydrolipoyllysine-residue (2-methylpropanoyl)transferase] S-(2-methylbutanoyl)dihydrolipoyllysine + Thiamin diphosphate (R07604, EC 1.2.4.4). Catalysed by 2-oxoisovalerate dehydrogenase E1 component subunit alpha: BCKDHA.
[Dihydrolipoyllysine-residue (2-methylpropanoyl)transferase] S-(2-methylbutanoyl)dihydrolipoyllysine => (S)-2-Methylbutanoyl-CoA + Enzyme N6-(dihydrolipoyl)lysine. (S)-2-Methylbutanoyl-CoA + Enzyme N6-(dihydrolipoyl)lysine <=> CoA + [Dihydrolipoyllysine-residue (2-methylpropanoyl)transferase] S-(2-methylbutanoyl)dihydrolipoyllysine (R03174, EC 2.3.1.168). Catalysed by 2-oxoisovalerate dehydrogenase E2 component (dihydrolipoyl transacylase): DBT.
(S)-2-Methylbutanoyl-CoA => 2-Methylbut-2-enoyl-CoA. (S)-2-Methylbutanoyl-CoA + Acceptor <=> 2-Methylbut-2-enoyl-CoA + Reduced acceptor (R03172, EC 1.3.8.5, 1.3.8.7). Catalysed by acyl-CoA dehydrogenase: ACADM; short-chain 2-methylacyl-CoA dehydrogenase: ACADSB (137143602).
2-Methylbut-2-enoyl-CoA => (2S,3S)-3-Hydroxy-2-methylbutanoyl-CoA. (2S,3S)-3-Hydroxy-2-methylbutanoyl-CoA <=> 2-Methylbut-2-enoyl-CoA + H2O (R04204, EC 4.2.1.17). Catalysed by enoyl-CoA hydratase: ECHS1 (137147063); enoyl-CoA hydratase / 3-hydroxyacyl-CoA dehydrogenase / 3,2-trans-enoyl-CoA isomerase: EHHADH (137147064); enoyl-CoA hydratase / long-chain 3-hydroxyacyl-CoA dehydrogenase: HADHA (137154710).
(2S,3S)-3-Hydroxy-2-methylbutanoyl-CoA <=> 2-Methylacetoacetyl-CoA. (2S,3S)-3-Hydroxy-2-methylbutanoyl-CoA + NAD+ <=> 2-Methylacetoacetyl-CoA + NADH + H+ (R04203, EC 1.1.1.35). Catalysed by 3-hydroxyacyl-CoA dehydrogenase: HADH (137166454); enoyl-CoA hydratase / 3-hydroxyacyl-CoA dehydrogenase / 3,2-trans-enoyl-CoA isomerase: EHHADH.
2-Methylacetoacetyl-CoA => Propanoyl-CoA + Acetyl-CoA. Propanoyl-CoA + Acetyl-CoA <=> CoA + 2-Methylacetoacetyl-CoA (R00927, EC 2.3.1.16). Catalysed by acetyl-CoA acyltransferase 2: ACAA2 (137151152); acetyl-CoA acyltransferase 1: ACAA1 (137165086).
Acetyl-CoA <=> Acetoacetyl-CoA. 2 Acetyl-CoA <=> CoA + Acetoacetyl-CoA (R00238, EC 2.3.1.16). Catalysed by acetyl-CoA acyltransferase 2: ACAA2; acetyl-CoA acyltransferase 1: ACAA1.
[Dihydrolipoyllysine-residue (2-methylpropanoyl)transferase] S-(2-methylpropanoyl)dihydrolipoyllysine => 2-Methylpropanoyl-CoA + Enzyme N6-(dihydrolipoyl)lysine. 2-Methylpropanoyl-CoA + Enzyme N6-(dihydrolipoyl)lysine <=> CoA + [Dihydrolipoyllysine-residue (2-methylpropanoyl)transferase] S-(2-methylpropanoyl)dihydrolipoyllysine (R02662, EC 2.3.1.168). Catalysed by 2-oxoisovalerate dehydrogenase E2 component (dihydrolipoyl transacylase): DBT.
2-Methylpropanoyl-CoA => 2-Methylprop-2-enoyl-CoA. 2-Methylpropanoyl-CoA + Acceptor <=> 2-Methylprop-2-enoyl-CoA + Reduced acceptor (R02661, EC 1.3.8.5, 1.3.8.7). Catalysed by acyl-CoA dehydrogenase: ACADM; short-chain 2-methylacyl-CoA dehydrogenase: ACADSB.
2-Methylprop-2-enoyl-CoA => (S)-3-Hydroxyisobutyryl-CoA. 2-Methylprop-2-enoyl-CoA + H2O <=> (S)-3-Hydroxyisobutyryl-CoA (R04224, EC 4.2.1.17). Catalysed by enoyl-CoA hydratase: ECHS1; enoyl-CoA hydratase / 3-hydroxyacyl-CoA dehydrogenase / 3,2-trans-enoyl-CoA isomerase: EHHADH; enoyl-CoA hydratase / long-chain 3-hydroxyacyl-CoA dehydrogenase: HADHA.
(S)-3-Hydroxyisobutyryl-CoA => (S)-3-Hydroxyisobutyrate. (S)-3-Hydroxyisobutyryl-CoA + H2O <=> CoA + (S)-3-Hydroxyisobutyrate (R05064, EC 3.1.2.4). Catalysed by 3-hydroxyisobutyryl-CoA hydrolase: HIBCH (137153547).
(S)-3-Hydroxyisobutyrate <=> (S)-Methylmalonate semialdehyde. (S)-3-Hydroxyisobutyrate + NAD+ <=> (S)-Methylmalonate semialdehyde + NADH + H+ (R05066, EC 1.1.1.31). Catalysed by 3-hydroxyisobutyrate dehydrogenase: HIBADH (137162073).
(S)-Methylmalonate semialdehyde => Methylmalonate. (S)-Methylmalonate semialdehyde + NAD+ + H2O <=> Methylmalonate + NADH + H+ (R03869, EC 1.2.1.3). Catalysed by aldehyde dehydrogenase family 9 member A1: ALDH9A1 (137142991).
3-Methylcrotonyl-CoA <=> 3-Hydroxyisovaleryl-CoA. 3-Hydroxyisovaleryl-CoA <=> 3-Methylcrotonyl-CoA + H2O (R04137, EC 4.2.1.17). Catalysed by enoyl-CoA hydratase: ECHS1; enoyl-CoA hydratase / 3-hydroxyacyl-CoA dehydrogenase / 3,2-trans-enoyl-CoA isomerase: EHHADH; enoyl-CoA hydratase / long-chain 3-hydroxyacyl-CoA dehydrogenase: HADHA.
Acetoacetate <=> Acetoacetyl-CoA. Succinyl-CoA + Acetoacetate <=> Succinate + Acetoacetyl-CoA (R00410, EC 2.8.3.5). Catalysed by 3-oxoacid CoA-transferase: OXCT1 (137151233).
Acetoacetate => Acetoacetyl-CoA. ATP + Acetoacetate + CoA <=> AMP + Diphosphate + Acetoacetyl-CoA (R01357, EC 6.2.1.16). Catalysed by acetoacetyl-CoA synthetase: AACS (137147519).
(R)-3-Amino-2-methylpropanoate <=> 2-Methyl-3-oxopropanoate. (R)-3-Amino-2-methylpropanoate + Pyruvate <=> 2-Methyl-3-oxopropanoate + L-Alanine (R02050, EC 2.6.1.40). Catalysed by alanine-glyoxylate transaminase / (R)-3-amino-2-methylpropionate-pyruvate transaminase: AGXT2 (137151195).
2-Methyl-3-oxopropanoate => Propanoyl-CoA. 2-Methyl-3-oxopropanoate + CoA + NAD+ <=> Propanoyl-CoA + CO2 + NADH + H+ (R00922, EC 1.2.1.27). Catalysed by malonate-semialdehyde dehydrogenase (acetylating) / methylmalonate-semialdehyde dehydrogenase: ALDH6A1 (137143629).
L-Isoleucine => (S)-3-Methyl-2-oxopentanoic acid. L-Isoleucine + H2O + Oxygen <=> (S)-3-Methyl-2-oxopentanoic acid + Ammonia + Hydrogen peroxide (R02197, EC 1.4.3.2). Catalysed by L-amino-acid oxidase: 137146376.

## Modules complete in this genome
Leucine degradation, leucine => acetoacetate + acetyl-CoA (M00036)
